Selenocysteinyl-tRNA(Sec) biosynthesis in Aminomonas paucivorans DSM 12260

Class: Aminoacyl-tRNA biosynthesis. Proteins placed by automatic annotation (unreviewed entries).

Sub-pathway: L-seryl-tRNA(Sec) from L-serine and tRNA(Sec)
Step 1 of 1: serine--tRNA ligase (EC 6.1.1.11). Genes: serS (Apau_1358, E3CZJ5)
  tRNA(Ser) + L-serine + ATP = L-seryl-tRNA(Ser) + AMP + diphosphate + H(+) [RHEA:12292]
  tRNA(Sec) + L-serine + ATP = L-seryl-tRNA(Sec) + AMP + diphosphate + H(+) [RHEA:42580]

Sub-pathway: selenocysteinyl-tRNA(Sec) from L-seryl-tRNA(Sec) (bacterial route)
Step 1 of 1: L-seryl-tRNA(Sec) selenium transferase (EC 2.9.1.1). Genes: selA (Apau_1198, E3CY91)
  L-seryl-tRNA(Sec) + selenophosphate + H(+) = L-selenocysteinyl-tRNA(Sec) + phosphate [RHEA:22728]
